# Multi-process regulation > pyrophosphate homeostasis

Organism: Eragrostis curvula
Source: MapMan bin assignment (PLAZA 5.0)

Multi-process regulation > pyrophosphate homeostasis > cytosolic pyrophosphatase (11):
EJB05_19675 EJB05_22669 EJB05_22820 EJB05_22824 EJB05_34346 EJB05_35701 EJB05_35730 EJB05_40272 EJB05_49333 EJB05_49334 EJB05_53780

Multi-process regulation > pyrophosphate homeostasis > plastidial pyrophosphatase (1):
EJB05_20210

Multi-process regulation > pyrophosphate homeostasis > proton-translocating pyrophosphatase (VHP1) (9):
EJB05_41673, EJB05_30626, EJB05_33525, EJB05_19354, EJB05_19353, EJB05_54549, EJB05_52520, EJB05_52181, EJB05_52047

Identifier: 27.6
Parent bin: Multi-process regulation
Child terms with annotated genes: Multi-process regulation > pyrophosphate homeostasis > cytosolic pyrophosphatase (11); Multi-process regulation > pyrophosphate homeostasis > plastidial pyrophosphatase (1); Multi-process regulation > pyrophosphate homeostasis > proton-translocating pyrophosphatase (VHP1) (9)
